RNA processing > RNA modification > tRNA methylation > TRM9-TRM112 tRNA uridine-methyltransferase complex > component TRM9
Malus domestica, MapMan bin assignment (PLAZA 5.0)

Identifier: 16.5.7.4.1
Parent bin: RNA processing > RNA modification > tRNA methylation > TRM9-TRM112 tRNA uridine-methyltransferase complex

Genes assigned to this bin (1):
- MD08G1174900
